MapMan bin: Protein modification > targeting peptide maturation > mitochondrion > IMP inner mitochondrial membrane signal peptidase heterodimer > component IMP1
Species: Lonicera japonica
Database: MapMan bin assignment (PLAZA 5.0)
Identifier: 18.11.2.1.1
Parent bin: Protein modification > targeting peptide maturation > mitochondrion > IMP inner mitochondrial membrane signal peptidase heterodimer

Genes assigned to this bin (2):
- Lj1A1185T60
- Lj8A144T68
